CTP biosynthesis via de novo pathway in Nitratireductor mangrovi

Class: Pyrimidine metabolism. Proteins placed by automatic annotation (unreviewed entries).

Sub-pathway: UDP from UMP (UMPK route)
Step 1 of 1: UMP kinase (EC 2.7.4.22). Genes: pyrH (FQ775_20025, A0A5B8L3P2)
  UMP + ATP = UDP + ADP [RHEA:24400]

Sub-pathway: CTP from UDP
Step 2 of 2: CTP synthase (glutamine hydrolyzing) (EC 6.3.4.2). Genes: pyrG (FQ775_19910, A0A5B8L3V5)
  UTP + L-glutamine + ATP + H2O = CTP + L-glutamate + ADP + phosphate + 2 H(+) [RHEA:26426]
  L-glutamine + H2O = L-glutamate + NH4(+) [RHEA:15889]
  UTP + NH4(+) + ATP = CTP + ADP + phosphate + 2 H(+) [RHEA:16597]
